# Lipoic acid metabolism - Thermomonas sp. HDW16
KEGG pathway theh00785
Organism: Thermomonas sp. HDW16 (Prokaryotes > Bacteria > other Gammaproteobacteria > Thermomonas)
Derived from the reference map by orthology, which does not show that the pathway is active here.
Class: Metabolism > Metabolism of cofactors and vitamins

[Pyruvate oxidation, pyruvate => acetyl-CoA (module M00307, complete in this genome)]
(1) Pyruvate + Thiamin diphosphate => 2-(alpha-Hydroxyethyl)thiamine diphosphate. Pyruvate + Thiamin diphosphate <=> 2-(alpha-Hydroxyethyl)thiamine diphosphate + CO2 (R00014, EC 1.2.4.1). Catalysed by pyruvate dehydrogenase E1 component: aceE (G7079_02580).
(2) 2-(alpha-Hydroxyethyl)thiamine diphosphate + Enzyme N6-(lipoyl)lysine <=> [Dihydrolipoyllysine-residue acetyltransferase] S-acetyldihydrolipoyllysine + Thiamin diphosphate (R03270, EC 1.2.4.1). Catalysed by pyruvate dehydrogenase E1 component: aceE.
(3) [Dihydrolipoyllysine-residue acetyltransferase] S-acetyldihydrolipoyllysine => Acetyl-CoA + Enzyme N6-(dihydrolipoyl)lysine. Acetyl-CoA + Enzyme N6-(dihydrolipoyl)lysine <=> CoA + [Dihydrolipoyllysine-residue acetyltransferase] S-acetyldihydrolipoyllysine (R02569, EC 2.3.1.12). Catalysed by pyruvate dehydrogenase E2 component (dihydrolipoyllysine-residue acetyltransferase): G7079_02745.
* Alternative to steps 1-3: Pyruvate => Acetyl-CoA. Pyruvate + CoA + NAD+ <=> Acetyl-CoA + CO2 + NADH + H+ (R00209, EC 1.2.1.104). Catalysed by pyruvate dehydrogenase E1 component: aceE; dihydrolipoyl dehydrogenase: lpdA (G7079_08210), G7079_11100, lpdA (G7079_02755); pyruvate dehydrogenase E2 component (dihydrolipoyllysine-residue acetyltransferase): G7079_02745.
(4) Enzyme N6-(dihydrolipoyl)lysine <=> Enzyme N6-(lipoyl)lysine. Enzyme N6-(dihydrolipoyl)lysine + NAD+ <=> Enzyme N6-(lipoyl)lysine + NADH + H+ (R07618, EC 1.8.1.4). Catalysed by dihydrolipoyl dehydrogenase: lpdA, G7079_11100.

[Lipoic acid biosynthesis, plants and bacteria, octanoyl-ACP => dihydrolipoyl-E2/H (module M00881, complete in this genome)]
(1) Octanoyl-[acp] => [Lipoyl-carrier protein E2]-N6-octanoyl-L-lysine. Octanoyl-[acp] + Lipoyl-carrier protein E2 <=> [Lipoyl-carrier protein E2]-N6-octanoyl-L-lysine + Acyl-carrier protein (R12427, EC 2.3.1.181). Catalysed by lipoyl(octanoyl) transferase: lipB (G7079_00020).
(2) [Lipoyl-carrier protein E2]-N6-octanoyl-L-lysine => Enzyme N6-(dihydrolipoyl)lysine. [Lipoyl-carrier protein E2]-N6-octanoyl-L-lysine + [Fe-S] cluster scaffold protein carrying a [4Fe-4S]2+ cluster + 2 S-Adenosyl-L-methionine + 2 Reduced [2Fe-2S] ferredoxin + 8 H+ <=> Enzyme N6-(dihydrolipoyl)lysine + [Fe-S] cluster scaffold protein + 2 Hydrogen sulfide + 4 Fe2+ + 2 L-Methionine + 2 5'-Deoxyadenosine + 2 Oxidized [2Fe-2S] ferredoxin (R12423, EC 2.8.1.8). Catalysed by lipoyl synthase: lipA (G7079_00015).
(3) From the substrate of step 1: Octanoyl-[acp] => [Glycine cleavage system H]-N6-octanoyl-L-lysine. Octanoyl-[acp] + Glycine cleavage system H <=> [Glycine cleavage system H]-N6-octanoyl-L-lysine + Acyl-carrier protein (R12428, EC 2.3.1.181). Catalysed by lipoyl(octanoyl) transferase: lipB.
(4) [Glycine cleavage system H]-N6-octanoyl-L-lysine => Dihydrolipoylprotein. [Glycine cleavage system H]-N6-octanoyl-L-lysine + [Fe-S] cluster scaffold protein carrying a [4Fe-4S]2+ cluster + 2 S-Adenosyl-L-methionine + 2 Reduced [2Fe-2S] ferredoxin + 8 H+ <=> Dihydrolipoylprotein + [Fe-S] cluster scaffold protein + 2 Hydrogen sulfide + 4 Fe2+ + 2 L-Methionine + 2 5'-Deoxyadenosine + 2 Oxidized [2Fe-2S] ferredoxin (R12424, EC 2.8.1.8). Catalysed by lipoyl synthase: lipA.

[Glycine cleavage system (module M00621, complete in this genome)]
(1) Glycine + Lipoylprotein <=> [Protein]-S8-aminomethyldihydrolipoyllysine + CO2 (R03425, EC 1.4.4.2). Catalysed by glycine cleavage system P protein (glycine dehydrogenase): gcvP (G7079_10445).
(2) [Protein]-S8-aminomethyldihydrolipoyllysine + Tetrahydrofolate <=> Dihydrolipoylprotein + 5,10-Methylenetetrahydrofolate + Ammonia (R04125, EC 2.1.2.10). Catalysed by glycine cleavage system T protein (aminomethyltransferase): gcvT (G7079_04040).
(3) Dihydrolipoylprotein <=> Lipoylprotein. Dihydrolipoylprotein + NAD+ <=> Lipoylprotein + NADH + H+ (R03815, EC 1.8.1.4). Catalysed by dihydrolipoyl dehydrogenase: lpdA, G7079_11100.
(4) From the substrate of step 2: Glycine + Tetrahydrofolate => Ammonia + 5,10-Methylenetetrahydrofolate. Glycine + Tetrahydrofolate + NAD+ <=> 5,10-Methylenetetrahydrofolate + Ammonia + CO2 + NADH + H+ (R01221, EC 1.4.1.27). Catalysed by glycine cleavage system P protein (glycine dehydrogenase): gcvP; dihydrolipoyl dehydrogenase: lpdA, G7079_11100; glycine cleavage system T protein (aminomethyltransferase): gcvT; glycine cleavage system H protein: gcvH (G7079_04045).

[Further reactions]
* Links Enzyme N6-(dihydrolipoyl)lysine + 2-Methylpropanoyl-CoA and [Dihydrolipoyllysine-residue (2-methylpropanoyl)transferase] S-(2-methylpropanoyl)dihydrolipoyllysine. 2-Methylpropanoyl-CoA + Enzyme N6-(dihydrolipoyl)lysine <=> CoA + [Dihydrolipoyllysine-residue (2-methylpropanoyl)transferase] S-(2-methylpropanoyl)dihydrolipoyllysine (R02662, EC 2.3.1.168). Catalysed by 2-oxoisovalerate dehydrogenase E2 component (dihydrolipoyl transacylase): G7079_12950.
* Links Enzyme N6-(dihydrolipoyl)lysine + (S)-2-Methylbutanoyl-CoA and [Dihydrolipoyllysine-residue (2-methylpropanoyl)transferase] S-(2-methylbutanoyl)dihydrolipoyllysine. (S)-2-Methylbutanoyl-CoA + Enzyme N6-(dihydrolipoyl)lysine <=> CoA + [Dihydrolipoyllysine-residue (2-methylpropanoyl)transferase] S-(2-methylbutanoyl)dihydrolipoyllysine (R03174, EC 2.3.1.168). Catalysed by 2-oxoisovalerate dehydrogenase E2 component (dihydrolipoyl transacylase): G7079_12950.
* Links Enzyme N6-(dihydrolipoyl)lysine + 3-Methylbutanoyl-CoA and [Dihydrolipoyllysine-residue (2-methylpropanoyl)transferase] S-(3-methylbutanoyl)dihydrolipoyllysine. 3-Methylbutanoyl-CoA + Enzyme N6-(dihydrolipoyl)lysine <=> CoA + [Dihydrolipoyllysine-residue (2-methylpropanoyl)transferase] S-(3-methylbutanoyl)dihydrolipoyllysine (R04097, EC 2.3.1.168). Catalysed by 2-oxoisovalerate dehydrogenase E2 component (dihydrolipoyl transacylase): G7079_12950.
* 2-Oxoglutarate + Thiamin diphosphate => 3-Carboxy-1-hydroxypropyl-ThPP. 2-Oxoglutarate + Thiamin diphosphate <=> 3-Carboxy-1-hydroxypropyl-ThPP + CO2 (R00621, EC 1.2.4.2). Catalysed by 2-oxoglutarate dehydrogenase E1 component: G7079_08200.
* 3-Carboxy-1-hydroxypropyl-ThPP + Enzyme N6-(lipoyl)lysine <=> [Dihydrolipoyllysine-residue succinyltransferase] S-succinyldihydrolipoyllysine + Thiamin diphosphate (R03316, EC 1.2.4.2). Catalysed by 2-oxoglutarate dehydrogenase E1 component: G7079_08200.
* Links Thiamin diphosphate + 3-Methyl-2-oxobutanoic acid and 2-Methyl-1-hydroxypropyl-ThPP. 3-Methyl-2-oxobutanoic acid + Thiamin diphosphate <=> 2-Methyl-1-hydroxypropyl-ThPP + CO2 (R07599, EC 1.2.4.4). Catalysed by 2-oxoisovalerate dehydrogenase E1 component subunit alpha: pdhA (G7079_12940); 2-oxoisovalerate dehydrogenase E1 component subunit beta: G7079_12945; 2-oxoisovalerate dehydrogenase E1 component: G7079_06870.
* Links 2-Methyl-1-hydroxypropyl-ThPP + Enzyme N6-(lipoyl)lysine and Thiamin diphosphate + [Dihydrolipoyllysine-residue (2-methylpropanoyl)transferase] S-(2-methylpropanoyl)dihydrolipoyllysine. 2-Methyl-1-hydroxypropyl-ThPP + Enzyme N6-(lipoyl)lysine <=> [Dihydrolipoyllysine-residue (2-methylpropanoyl)transferase] S-(2-methylpropanoyl)dihydrolipoyllysine + Thiamin diphosphate (R07600, EC 1.2.4.4). Catalysed by 2-oxoisovalerate dehydrogenase E1 component subunit alpha: pdhA; 2-oxoisovalerate dehydrogenase E1 component subunit beta: G7079_12945; 2-oxoisovalerate dehydrogenase E1 component: G7079_06870.
* Links Thiamin diphosphate + 4-Methyl-2-oxopentanoate and 3-Methyl-1-hydroxybutyl-ThPP. 4-Methyl-2-oxopentanoate + Thiamin diphosphate <=> 3-Methyl-1-hydroxybutyl-ThPP + CO2 (R07601, EC 1.2.4.4). Catalysed by 2-oxoisovalerate dehydrogenase E1 component subunit alpha: pdhA; 2-oxoisovalerate dehydrogenase E1 component subunit beta: G7079_12945; 2-oxoisovalerate dehydrogenase E1 component: G7079_06870.
* Links 3-Methyl-1-hydroxybutyl-ThPP + Enzyme N6-(lipoyl)lysine and Thiamin diphosphate + [Dihydrolipoyllysine-residue (2-methylpropanoyl)transferase] S-(3-methylbutanoyl)dihydrolipoyllysine. 3-Methyl-1-hydroxybutyl-ThPP + Enzyme N6-(lipoyl)lysine <=> [Dihydrolipoyllysine-residue (2-methylpropanoyl)transferase] S-(3-methylbutanoyl)dihydrolipoyllysine + Thiamin diphosphate (R07602, EC 1.2.4.4). Catalysed by 2-oxoisovalerate dehydrogenase E1 component subunit alpha: pdhA; 2-oxoisovalerate dehydrogenase E1 component subunit beta: G7079_12945; 2-oxoisovalerate dehydrogenase E1 component: G7079_06870.
* Links Thiamin diphosphate + (S)-3-Methyl-2-oxopentanoic acid and 2-Methyl-1-hydroxybutyl-ThPP. (S)-3-Methyl-2-oxopentanoic acid + Thiamin diphosphate <=> 2-Methyl-1-hydroxybutyl-ThPP + CO2 (R07603, EC 1.2.4.4). Catalysed by 2-oxoisovalerate dehydrogenase E1 component subunit alpha: pdhA; 2-oxoisovalerate dehydrogenase E1 component subunit beta: G7079_12945; 2-oxoisovalerate dehydrogenase E1 component: G7079_06870.
* Links 2-Methyl-1-hydroxybutyl-ThPP + Enzyme N6-(lipoyl)lysine and Thiamin diphosphate + [Dihydrolipoyllysine-residue (2-methylpropanoyl)transferase] S-(2-methylbutanoyl)dihydrolipoyllysine. 2-Methyl-1-hydroxybutyl-ThPP + Enzyme N6-(lipoyl)lysine <=> [Dihydrolipoyllysine-residue (2-methylpropanoyl)transferase] S-(2-methylbutanoyl)dihydrolipoyllysine + Thiamin diphosphate (R07604, EC 1.2.4.4). Catalysed by 2-oxoisovalerate dehydrogenase E1 component subunit alpha: pdhA; 2-oxoisovalerate dehydrogenase E1 component subunit beta: G7079_12945; 2-oxoisovalerate dehydrogenase E1 component: G7079_06870.
* [Dihydrolipoyllysine-residue succinyltransferase] S-glutaryldihydrolipoyllysine => Enzyme N6-(dihydrolipoyl)lysine + Glutaryl-CoA. Glutaryl-CoA + Enzyme N6-(dihydrolipoyl)lysine <=> CoA + [Dihydrolipoyllysine-residue succinyltransferase] S-glutaryldihydrolipoyllysine (R02571, EC 2.3.1.61). Catalysed by 2-oxoglutarate dehydrogenase E2 component (dihydrolipoamide succinyltransferase): sucB (G7079_08205).
* [Dihydrolipoyllysine-residue succinyltransferase] S-succinyldihydrolipoyllysine => Succinyl-CoA + Enzyme N6-(dihydrolipoyl)lysine. Succinyl-CoA + Enzyme N6-(dihydrolipoyl)lysine <=> CoA + [Dihydrolipoyllysine-residue succinyltransferase] S-succinyldihydrolipoyllysine (R02570, EC 2.3.1.61). Catalysed by 2-oxoglutarate dehydrogenase E2 component (dihydrolipoamide succinyltransferase): sucB.

[Modules complete in this genome]
* Glycine cleavage system (M00621)
* Pyruvate oxidation, pyruvate => acetyl-CoA (M00307)
* Lipoic acid biosynthesis, plants and bacteria, octanoyl-ACP => dihydrolipoyl-E2/H (M00881)
